Pathway: Folate biosynthesis - Campylobacter novaezeelandiae
KEGG pathway cnv00790
Organism: Campylobacter novaezeelandiae (Prokaryotes > Bacteria > Campylobacterota > Campylobacter)
Derived from the reference map by orthology, which does not show that the pathway is active here.
Only part of this genome's gene assignments is listed here.
Class: Metabolism > Metabolism of cofactors and vitamins

PreQ1 biosynthesis, GTP => 7-Aminomethyl-7-deazaguanine (module M00988, complete in this genome):
1. GTP => Formamidopyrimidine nucleoside triphosphate. GTP + H2O <=> Formamidopyrimidine nucleoside triphosphate (R00428, EC 3.5.4.16). Catalysed by GTP cyclohydrolase IA: folE (CNZW441b_0727); GTP cyclohydrolase I: CNZW441b_0615.
2. Formamidopyrimidine nucleoside triphosphate => 2,5-Diaminopyrimidine nucleoside triphosphate. Formamidopyrimidine nucleoside triphosphate + H2O <=> 2,5-Diaminopyrimidine nucleoside triphosphate + Formate (R05046, EC 3.5.4.16). Catalysed by GTP cyclohydrolase IA: folE; GTP cyclohydrolase I: CNZW441b_0615.
3. 2,5-Diaminopyrimidine nucleoside triphosphate <=> 2,5-Diamino-6-(5'-triphosphoryl-3',4'-trihydroxy-2'-oxopentyl)-amino-4-oxopyrimidine (R05048, EC 3.5.4.16). Catalysed by GTP cyclohydrolase IA: folE; GTP cyclohydrolase I: CNZW441b_0615.
4. 2,5-Diamino-6-(5'-triphosphoryl-3',4'-trihydroxy-2'-oxopentyl)-amino-4-oxopyrimidine => 7,8-Dihydroneopterin 3'-triphosphate. 7,8-Dihydroneopterin 3'-triphosphate + H2O <=> 2,5-Diamino-6-(5'-triphosphoryl-3',4'-trihydroxy-2'-oxopentyl)-amino-4-oxopyrimidine (R04639, EC 3.5.4.16). Catalysed by GTP cyclohydrolase IA: folE; GTP cyclohydrolase I: CNZW441b_0615.
5. 7,8-Dihydroneopterin 3'-triphosphate => 6-Carboxy-5,6,7,8-tetrahydropterin. 7,8-Dihydroneopterin 3'-triphosphate + H2O <=> 6-Carboxy-5,6,7,8-tetrahydropterin + Acetaldehyde + Triphosphate (R09959, EC 4.1.2.50). Catalysed by 6-pyruvoyltetrahydropterin/6-carboxytetrahydropterin synthase: queD (CNZW441b_0222).
6. 6-Carboxy-5,6,7,8-tetrahydropterin => 7-Carboxy-7-carbaguanine. 6-Carboxy-5,6,7,8-tetrahydropterin <=> 7-Carboxy-7-carbaguanine + Ammonia (R10002, EC 4.3.99.3). Catalysed by 7-carboxy-7-deazaguanine synthase: queE (CNZW441b_0221).
7. 7-Carboxy-7-carbaguanine => 7-Cyano-7-carbaguanine. 2 ATP + Ammonia + 7-Carboxy-7-carbaguanine <=> 2 AMP + 2 Diphosphate + 7-Cyano-7-carbaguanine (R09978, EC 6.3.4.20). Catalysed by 7-cyano-7-deazaguanine synthase: queC (CNZW441b_0035).
8. 7-Cyano-7-carbaguanine => 7-Aminomethyl-7-carbaguanine. 7-Aminomethyl-7-carbaguanine + 2 NADP+ <=> 7-Cyano-7-carbaguanine + 2 NADPH + 2 H+ (R07605, EC 1.7.1.13). Catalysed by 7-cyano-7-deazaguanine reductase: queF (CNZW441b_0006).

Molybdenum cofactor biosynthesis, GTP => molybdenum cofactor (module M00880, complete in this genome):
1. GTP => (8S)-3',8-Cyclo-7,8-dihydroguanosine 5'-triphosphate. GTP + S-Adenosyl-L-methionine + Reduced acceptor <=> (8S)-3',8-Cyclo-7,8-dihydroguanosine 5'-triphosphate + 5'-Deoxyadenosine + L-Methionine + Acceptor (R09394, EC 4.1.99.22). Catalysed by GTP 3',8-cyclase: moaA (CNZW441b_0220).
2. (8S)-3',8-Cyclo-7,8-dihydroguanosine 5'-triphosphate => Precursor Z. (8S)-3',8-Cyclo-7,8-dihydroguanosine 5'-triphosphate + H2O <=> Precursor Z + Diphosphate (R11372, EC 4.6.1.17). Catalysed by cyclic pyranopterin monophosphate synthase: moaC (CNZW441b_0309).
3. Precursor Z => Molybdopterin. Precursor Z + 2 Thiocarboxy-[sulfur-carrier protein] <=> Molybdopterin + 2 Sulfur-carrier protein (R09395, EC 2.8.1.12). Catalysed by molybdopterin synthase catalytic subunit: moaE (CNZW441b_1449).
4. Molybdopterin => Adenylated molybdopterin. ATP + Molybdopterin <=> Diphosphate + Adenylated molybdopterin (R09726, EC 2.7.7.75). Catalysed by molybdopterin adenylyltransferase: mogA (CNZW441b_0746).
5. Adenylated molybdopterin => Molybdoenzyme molybdenum cofactor. Adenylated molybdopterin + Molybdate <=> Molybdoenzyme molybdenum cofactor + AMP + H2O (R09735, EC 2.10.1.1). Catalysed by molybdopterin molybdotransferase: moeA1 (CNZW441b_0747), moeA2 (CNZW441b_1450).

Tetrahydrofolate biosynthesis, GTP => THF (module M00126, partly present):
1. GTP => Formamidopyrimidine nucleoside triphosphate. Reaction R00428 (folE, CNZW441b_0615), as in step 1 of module M00988.
2. Formamidopyrimidine nucleoside triphosphate => 2,5-Diaminopyrimidine nucleoside triphosphate. Reaction R05046 (folE, CNZW441b_0615), as in step 2 of module M00988.
3. 2,5-Diaminopyrimidine nucleoside triphosphate => 2,5-Diamino-6-(5'-triphosphoryl-3',4'-trihydroxy-2'-oxopentyl)-amino-4-oxopyrimidine. Reaction R05048 (folE, CNZW441b_0615), as in step 3 of module M00988.
4. 2,5-Diamino-6-(5'-triphosphoryl-3',4'-trihydroxy-2'-oxopentyl)-amino-4-oxopyrimidine => 7,8-Dihydroneopterin 3'-triphosphate. Reaction R04639 (folE, CNZW441b_0615), as in step 4 of module M00988.
5. 7,8-Dihydroneopterin 3'-triphosphate => Dihydroneopterin phosphate. Reaction R04638.
6. Dihydroneopterin phosphate => 7,8-Dihydroneopterin. Reaction R04621.
7. 7,8-Dihydroneopterin => 6-(Hydroxymethyl)-7,8-dihydropterin. 7,8-Dihydroneopterin <=> Glycolaldehyde + 6-(Hydroxymethyl)-7,8-dihydropterin (R03504, EC 4.1.2.25). Catalysed by 7,8-dihydroneopterin aldolase/epimerase/oxygenase: folB (CNZW441b_1328).
8. 6-(Hydroxymethyl)-7,8-dihydropterin => 6-Hydroxymethyl-7,8-dihydropterin diphosphate. ATP + 6-(Hydroxymethyl)-7,8-dihydropterin <=> AMP + 6-Hydroxymethyl-7,8-dihydropterin diphosphate (R03503, EC 2.7.6.3). Catalysed by 2-amino-4-hydroxy-6-hydroxymethyldihydropteridine diphosphokinase: folK (CNZW441b_0060).
9. From the product of step 7: 6-(Hydroxymethyl)-7,8-dihydropterin => Dihydropteroate. 6-(Hydroxymethyl)-7,8-dihydropterin + 4-Aminobenzoate <=> Dihydropteroate + H2O (R03066, EC 2.5.1.15). Catalysed by dihydropteroate synthase: folP (CNZW441b_0859).
10. From the product of step 8: 6-Hydroxymethyl-7,8-dihydropterin diphosphate => Dihydropteroate. 6-Hydroxymethyl-7,8-dihydropterin diphosphate + 4-Aminobenzoate <=> Diphosphate + Dihydropteroate (R03067, EC 2.5.1.15). Catalysed by dihydropteroate synthase: folP.
11. Dihydropteroate => Dihydrofolate. ATP + Dihydropteroate + L-Glutamate <=> ADP + Orthophosphate + Dihydrofolate (R02237, EC 6.3.2.12, 6.3.2.17). Catalysed by dihydrofolate synthase / folylpolyglutamate synthase: folC (CNZW441b_1088).
12. Dihydrofolate <=> Tetrahydrofolate. Reaction R00936 or R00939.

Further reactions:
  GTP => 2,5-Diamino-6-(5-phospho-D-ribosylamino)pyrimidin-4(3H)-one. GTP + 4 H2O <=> Formate + 2,5-Diamino-6-(5-phospho-D-ribosylamino)pyrimidin-4(3H)-one + 2 Orthophosphate (R00425, EC 3.5.4.25). Catalysed by GTP cyclohydrolase II: ribA (CNZW441b_0753); 3,4-dihydroxy 2-butanone 4-phosphate synthase / GTP cyclohydrolase II: ribAB (CNZW441b_0956).
  7,8-Dihydroneopterin 3'-triphosphate => 6-Pyruvoyltetrahydropterin. 7,8-Dihydroneopterin 3'-triphosphate <=> 6-Pyruvoyltetrahydropterin + Triphosphate (R04286, EC 4.2.3.12). Catalysed by 6-pyruvoyltetrahydropterin/6-carboxytetrahydropterin synthase: queD.
  7,8-Dihydroneopterin => 7,8-Dihydroxanthopterin. 7,8-Dihydroneopterin + Oxygen <=> 7,8-Dihydroxanthopterin + Formate + Glycolaldehyde (R11037, EC 1.13.11.81). Catalysed by 7,8-dihydroneopterin aldolase/epimerase/oxygenase: folB.
  7,8-Dihydroneopterin <=> 7,8-Dihydromonapterin (R11073, EC 5.1.99.8). Catalysed by 7,8-dihydroneopterin aldolase/epimerase/oxygenase: folB.
  Tetrahydrofolate <=> THF-L-glutamate. ATP + Tetrahydrofolate + L-Glutamate <=> ADP + Orthophosphate + THF-L-glutamate (R00942, EC 6.3.2.17). Catalysed by dihydrofolate synthase / folylpolyglutamate synthase: folC.
  Molybdoenzyme molybdenum cofactor => Guanylyl molybdenum cofactor. Molybdoenzyme molybdenum cofactor + GTP <=> Guanylyl molybdenum cofactor + Diphosphate (R11581, EC 2.7.7.77). Catalysed by molybdenum cofactor guanylyltransferase: mobA (CNZW441b_1277).
  Chorismate => 4-Amino-4-deoxychorismate. Chorismate + L-Glutamine <=> 4-Amino-4-deoxychorismate + L-Glutamate (R01716, EC 2.6.1.85). Catalysed by para-aminobenzoate synthetase component II: pabA (CNZW441b_0760); para-aminobenzoate synthetase / 4-amino-4-deoxychorismate lyase: pabBC (CNZW441b_0761).
  4-Amino-4-deoxychorismate => 4-Aminobenzoate. 4-Amino-4-deoxychorismate <=> 4-Aminobenzoate + Pyruvate (R05553, EC 4.1.3.38). Catalysed by para-aminobenzoate synthetase / 4-amino-4-deoxychorismate lyase: pabBC.
  THF-polyglutamate <=> THF-polyglutamate. ATP + THF-polyglutamate(n) + L-Glutamate <=> ADP + Orthophosphate + THF-polyglutamate(n+1) (R04241, EC 6.3.2.17). Catalysed by dihydrofolate synthase / folylpolyglutamate synthase: folC.

Modules complete in this genome:
  Molybdenum cofactor biosynthesis, GTP => molybdenum cofactor (M00880)
  PreQ1 biosynthesis, GTP => 7-Aminomethyl-7-deazaguanine (M00988)
